One subsystem of EMBL GEMs Gracilibacillus lacisalsi DSM 19029, a genome-scale metabolic model of Gracilibacillus lacisalsi DSM 19029: 22 reactions and 25 genes.
The model file names no subsystems; reactions are grouped by the subsystem or pathway that their identifiers have in BiGG, VMH, KEGG or MetaCyc, so a group may be only a fragment of its pathway.

1. Acetylornithine transaminase, EC 2.6.1.11
   N2-Acetyl-L-ornithine + 2-Oxoglutarate <=> N-Acetyl-L-glutamate 5-semialdehyde + L-Glutamate  (cytosol)
   Genes: WP_018931772.1

2. N-acetyl-g-glutamyl-phosphate reductase, EC 1.2.1.38
   N-Acetyl-L-glutamate 5-semialdehyde + NADP+ + Phosphate <=> N-Acetyl-L-glutamyl 5-phosphate + H+ + NADPH  (cytosol)
   Genes: WP_033404741.1

3. N-acetylglutamate synthase, EC 2.3.1.1
   Acetyl-CoA + L-Glutamate => N-Acetyl-L-glutamate + CoA + H+  (cytosol)
   Genes: WP_018931774.1

4. Acetylglutamate kinase, EC 2.7.2.8
   N-Acetyl-L-glutamate + ATP => N-Acetyl-L-glutamyl 5-phosphate + ADP  (cytosol)
   Genes: WP_018931773.1

5. Glutamate 5-kinase, EC 2.7.2.11
   ATP + L-Glutamate => ADP + L-Glutamate 5-phosphate  (cytosol)
   Genes: WP_018933986.1

6. Glutamate-5-semialdehyde dehydrogenase, EC 1.2.1.41
   L-Glutamate 5-phosphate + H+ + NADPH => L-Glutamate 5-semialdehyde + NADP+ + Phosphate  (cytosol)
   Genes: WP_018933985.1

7. L-glutamate 5-semialdehyde dehydratase (spontaneous)
   L-Glutamate 5-semialdehyde => 1-Pyrroline-5-carboxylate + H+ + H2O  (cytosol)
   Genes: none (spontaneous)

8. Pyrroline-5-carboxylate reductase, EC 1.5.1.2
   1-Pyrroline-5-carboxylate + 2 H+ + NADPH => NADP+ + L-Proline  (cytosol)
   Genes: WP_018931567.1 or WP_018933871.1

9. Adenosylmethionine decarboxylase, EC 4.1.1.50
   S-Adenosyl-L-methionine + H+ => S-Adenosylmethioninamine + CO2  (cytosol)
   Genes: WP_018931291.1

10. Spermidine synthase, EC 2.5.1.16
   S-Adenosylmethioninamine + Putrescine => 5-Methylthioadenosine + H+ + Spermidine  (cytosol)
   Genes: WP_018933518.1 or WP_018933548.1

11. Methylthioadenosine nucleosidase, EC 3.2.2.9
   5-Methylthioadenosine + H2O => 5-Methylthio-D-ribose + Adenine  (cytosol)
   Genes: WP_018931511.1

12. Argininosuccinate synthase, EC 6.3.4.5
   L-Aspartate + ATP + L-Citrulline => AMP + N(omega)-(L-Arginino)succinate + H+ + Diphosphate  (cytosol)
   Genes: WP_018932049.1

13. Argininosuccinate lyase, EC 4.3.2.1
   N(omega)-(L-Arginino)succinate <=> L-Arginine + Fumarate  (cytosol)
   Genes: WP_018932048.1

14. Arginine decarboxylase, EC 4.1.1.19
   L-Arginine + H+ => Agmatine + CO2  (cytosol)
   Genes: WP_018932813.1

15. Agmatinase, EC 3.5.3.11
   Agmatine + H2O => Putrescine + Urea  (cytosol)
   Genes: WP_018933165.1 or WP_018933519.1

16. Putrescine Transaminase, EC 2.6.1.82
   2-Oxoglutarate + Putrescine => 4-Aminobutanal + L-Glutamate  (cytosol)

17. Aminobutyraldehyde dehydrogenase, EC 1.2.1.3
   4-Aminobutanal + H2O + NAD+ => 4-Aminobutanoate + 2 H+ + NADH  (cytosol)
   Genes: WP_018933209.1

18. 4-aminobutyrate transaminase, EC 2.6.1.19
   4-Aminobutanoate + 2-Oxoglutarate => L-Glutamate + Succinic semialdehyde  (cytosol)
   Genes: WP_018931772.1

19. Succinate-semialdehyde dehydrogenase (NAD), EC 1.2.1.24
   H2O + NAD+ + Succinic semialdehyde => 2 H+ + NADH + Succinate  (cytosol)
   Genes: WP_018930559.1 or WP_018932077.1

20. Succinate-semialdehyde dehydrogenase (NADP), EC 1.2.1.79
   H2O + NADP+ + Succinic semialdehyde => 2 H+ + NADPH + Succinate  (cytosol)
   Genes: WP_018932077.1 or WP_018933209.1 or WP_018933955.1

21. Carbamoyl-phosphate synthase (glutamine-hydrolysing), EC 6.3.5.5
   2 ATP + L-Glutamine + H2O + Bicarbonate => 2 ADP + Carbamoyl phosphate + L-Glutamate + 2 H+ + Phosphate  (cytosol)
   Genes: (WP_018932046.1 and WP_018932047.1) or (WP_018932047.1 and WP_018932742.1) or (WP_018932742.1 and WP_018932743.1)

22. Ornithine transaminase, EC 2.6.1.13
   2-Oxoglutarate + Ornithine => L-Glutamate + L-Glutamate 5-semialdehyde  (cytosol)
   Genes: WP_018931772.1

Subsystem: Arginine and proline metabolism